A KEGG organism pathway
Organism: Neisseria wadsworthii (Prokaryotes > Bacteria > Betaproteobacteria > Neisseria)
The steps and any description are KEGG's general ones. This genome's genes are matched to them by orthology.

Genes
  H3L96_08215: AMP-binding protein [K01897; EC 6.2.1.3]
  icd (H3L96_09900): NADP-dependent isocitrate dehydrogenase [K00031; EC 1.1.1.42]
  H3L96_05855: catalase [K03781; EC 1.11.1.6]
  H3L96_01975: superoxide dismutase family protein [K04565; EC 1.15.1.1]
  sodA (H3L96_05170): superoxide dismutase [Mn] [K04564; EC 1.15.1.1]
  H3L96_11800: superoxide dismutase [K04564; EC 1.15.1.1]

The pathway described above: Peroxisome - Neisseria wadsworthii
KEGG pathway nwd04146
Class: Cellular Processes > Transport and catabolism
